Photobacterium_phosphoreum_S22_bc18_testmultiplegenomes (TheMEMOLab/SalmonMicrobialGenomeAtlas_SMGA): Riboflavin metabolism
Organism: Photobacterium phosphoreum
9 reactions and 11 genes.
The model file names no subsystems; reactions are grouped by the subsystem or pathway that their identifiers have in BiGG, VMH, KEGG or MetaCyc, so a group may be only a fragment of its pathway.

1. GTP 7 8 8 9 dihydrolase diphosphate forming, EC 3.5.4.25
   3 H2O + GTP -> 3 H+ + Diphosphate + Formate + 2 5 Diamino 6 hydroxy 4 5 phosphoribosylamino pyrimidine  (cytosol)
   Genes: Photobacterium_phosphoreum_S22_bc18__testmultiplegenomes.RAST.CDS.1322 or Photobacterium_phosphoreum_S22_bc18__testmultiplegenomes.RAST.CDS.221 or Photobacterium_phosphoreum_S22_bc18__testmultiplegenomes.RAST.CDS.4103 or Photobacterium_phosphoreum_S22_bc18__testmultiplegenomes.RAST.CDS.4101

2. 2 5 Diamino 6 hydroxy 4 5 phosphoribosylamino pyrimidine 2 aminohydrolase, EC 3.5.4.26
   H2O + H+ + 2 5 Diamino 6 hydroxy 4 5 phosphoribosylamino pyrimidine -> Ammonium + 5-Amino-6-(5'-phosphoribosylamino)uracil  (cytosol)
   Genes: Photobacterium_phosphoreum_S22_bc18__testmultiplegenomes.RAST.CDS.4136 or Photobacterium_phosphoreum_S22_bc18__testmultiplegenomes.RAST.CDS.219

3. 5 amino 6 5 phosphoribitylaminouracil NADP plus 1 oxidoreductase, EC 1.1.1.193
   NADP+ + 5-Amino-6-(5'-phosphoribitylamino)uracil <-> H+ + NADPH + 5-Amino-6-(5'-phosphoribosylamino)uracil  (cytosol)
   Genes: Photobacterium_phosphoreum_S22_bc18__testmultiplegenomes.RAST.CDS.219

4. D ribulose 5 phosphate formate lyase L 3 4 dihydroxybutan 2 one 4 phosphate forming, EC 4.1.99.12
   D-Ribulose 5-phosphate -> H+ + Formate + 3,4-dihydroxy-2-butanone 4-phosphate  (cytosol)
   Genes: Photobacterium_phosphoreum_S22_bc18__testmultiplegenomes.RAST.CDS.4103 or Photobacterium_phosphoreum_S22_bc18__testmultiplegenomes.RAST.CDS.221

5. 5 amino 6 D ribitylaminouracil butanedionetransferase, EC 2.5.1.78
   4-(1-D-Ribitylamino)-5-aminouracil + 3,4-dihydroxy-2-butanone 4-phosphate -> 2 H2O + H+ + Phosphate + 6,7-Dimethyl-8-(1-D-ribityl)lumazine  (cytosol)
   Genes: Photobacterium_phosphoreum_S22_bc18__testmultiplegenomes.RAST.CDS.222 or Photobacterium_phosphoreum_S22_bc18__testmultiplegenomes.RAST.CDS.4102

6. 6 7 Dimethyl 8 1 D ribityllumazine 6 7 dimethyl 8 1 D ribityllumazine 2 3 butanediyltransferase, EC 2.5.1.9
   H+ + 2 6,7-Dimethyl-8-(1-D-ribityl)lumazine -> Riboflavin + 4-(1-D-Ribitylamino)-5-aminouracil  (cytosol)
   Genes: Photobacterium_phosphoreum_S22_bc18__testmultiplegenomes.RAST.CDS.781 or Photobacterium_phosphoreum_S22_bc18__testmultiplegenomes.RAST.CDS.220

7. ATP riboflavin 5 phosphotransferase, EC 2.7.1.26
   ATP + Riboflavin <-> H+ + ADP + FMN  (cytosol)
   Genes: Photobacterium_phosphoreum_S22_bc18__testmultiplegenomes.RAST.CDS.40

8. ATP FMN adenylyltransferase, EC 2.7.7.2
   ATP + FMN -> Diphosphate + FAD  (cytosol)
   Genes: Photobacterium_phosphoreum_S22_bc18__testmultiplegenomes.RAST.CDS.40

9. 2 5 diamino 6 ribitylamino 43H pyrimidinone 5 phosphate deaminase, EC 3.5.4.-
   H2O + H+ + 2,5-diamino-6-ribitylamino-4(3H)-pyrimidinone 5'-phosphate -> Ammonium + 5-Amino-6-(5'-phosphoribitylamino)uracil  (cytosol)
   Genes: Photobacterium_phosphoreum_S22_bc18__testmultiplegenomes.RAST.CDS.4136 or Photobacterium_phosphoreum_S22_bc18__testmultiplegenomes.RAST.CDS.219

Genes: Photobacterium_phosphoreum_S22_bc18__testmultiplegenomes.RAST.CDS.781, Photobacterium_phosphoreum_S22_bc18__testmultiplegenomes.RAST.CDS.220, Photobacterium_phosphoreum_S22_bc18__testmultiplegenomes.RAST.CDS.40, Photobacterium_phosphoreum_S22_bc18__testmultiplegenomes.RAST.CDS.1322, Photobacterium_phosphoreum_S22_bc18__testmultiplegenomes.RAST.CDS.221, Photobacterium_phosphoreum_S22_bc18__testmultiplegenomes.RAST.CDS.4103, Photobacterium_phosphoreum_S22_bc18__testmultiplegenomes.RAST.CDS.4101, Photobacterium_phosphoreum_S22_bc18__testmultiplegenomes.RAST.CDS.219, Photobacterium_phosphoreum_S22_bc18__testmultiplegenomes.RAST.CDS.4136, Photobacterium_phosphoreum_S22_bc18__testmultiplegenomes.RAST.CDS.222, Photobacterium_phosphoreum_S22_bc18__testmultiplegenomes.RAST.CDS.4102